Regulon: LOC103860654 targets (part 2 of 4)
Species: Brassica rapa
Database: PlantRegMap

Genes with the motif in their promoter, continued:
LOC103839156 LOC103839160 LOC103839182 LOC103839184 LOC103839187 LOC103839194 LOC103839200 LOC103839201 LOC103839213 LOC103839220 LOC103839225 LOC103839232 LOC103839263 LOC103839268 LOC103839271 LOC103839272 LOC103839278 LOC103839298 LOC103839302 LOC103839312 LOC103839315 LOC103839317 LOC103839320 LOC103839328 LOC103839333
LOC103839334 LOC103839344 LOC103839348 LOC103839349 LOC103839356 LOC103839370 LOC103839386 LOC103839398 LOC103839404 LOC103839420 LOC103839434 LOC103839445 LOC103839450 LOC103839463 LOC103839464 LOC103839465 LOC103839467 LOC103839473 LOC103839475 LOC103839481 LOC103839482 LOC103839484 LOC103839488 LOC103839490 LOC103839494
LOC103839495 LOC103839501 LOC103839504 LOC103839510 LOC103839513 LOC103839519 LOC103839522 LOC103839523 LOC103839531 LOC103839532 LOC103839535 LOC103839545 LOC103839550 LOC103839556 LOC103839559 LOC103839573 LOC103839580 LOC103839583 LOC103839593 LOC103839594 LOC103839608 LOC103839615 LOC103839628 LOC103839646 LOC103839650
LOC103839653 LOC103839665 LOC103839670 LOC103839677 LOC103839691 LOC103839692 LOC103839697 LOC103839702 LOC103839723 LOC103839732 LOC103839733 LOC103839751 LOC103839752 LOC103839754 LOC103839755 LOC103839756 LOC103839757 LOC103839759 LOC103839765 LOC103839766 LOC103839769 LOC103839778 LOC103839780 LOC103839782 LOC103839784
LOC103839790 LOC103839791 LOC103839793 LOC103839803 LOC103839810 LOC103839820 LOC103839833 LOC103839834 LOC103839846 LOC103839854 LOC103839864 LOC103839879 LOC103839887 LOC103839889 LOC103839890 LOC103839893 LOC103839896 LOC103839901 LOC103839906 LOC103839911 LOC103839914 LOC103839930 LOC103839935 LOC103839936 LOC103839954
LOC103839975 LOC103839979 LOC103839980 LOC103839982 LOC103839990 LOC103839991 LOC103839998 LOC103840001 LOC103840015 LOC103840023 LOC103840026 LOC103840034 LOC103840042 LOC103840043 LOC103840051 LOC103840081 LOC103840095 LOC103840130 LOC103840136 LOC103840153 LOC103840163 LOC103840164 LOC103840171 LOC103840172 LOC103840176
LOC103840178 LOC103840179 LOC103840187 LOC103840188 LOC103840193 LOC103840207 LOC103840212 LOC103840219 LOC103840223 LOC103840230 LOC103840242 LOC103840251 LOC103840254 LOC103840260 LOC103840261 LOC103840263 LOC103840267 LOC103840271 LOC103840280 LOC103840284 LOC103840293 LOC103840300 LOC103840317 LOC103840320 LOC103840340
LOC103840341 LOC103840358 LOC103840362 LOC103840369 LOC103840373 LOC103840379 LOC103840382 LOC103840385 LOC103840388 LOC103840389 LOC103840396 LOC103840416 LOC103840429 LOC103840435 LOC103840438 LOC103840449 LOC103840452 LOC103840462 LOC103840468 LOC103840476 LOC103840480 LOC103840482 LOC103840485 LOC103840489 LOC103840490
LOC103840494 LOC103840495 LOC103840501 LOC103840515 LOC103840535 LOC103840553 LOC103840559 LOC103840566 LOC103840568 LOC103840580 LOC103840583 LOC103840584 LOC103840593 LOC103840596 LOC103840605 LOC103840613 LOC103840622 LOC103840628 LOC103840629 LOC103840638 LOC103840640 LOC103840644 LOC103840655 LOC103840671 LOC103840675
LOC103840677 LOC103840678 LOC103840694 LOC103840704 LOC103840728 LOC103840732 LOC103840733 LOC103840737 LOC103840749 LOC103840756 LOC103840762 LOC103840773 LOC103840783 LOC103840785 LOC103840804 LOC103840813 LOC103840814 LOC103840817 LOC103840819 LOC103840820 LOC103840822 LOC103840831 LOC103840834 LOC103840835 LOC103840840
LOC103840846 LOC103840858 LOC103840859 LOC103840868 LOC103840869 LOC103840879 LOC103840895 LOC103840896 LOC103840901 LOC103840903 LOC103840915 LOC103840918 LOC103840923 LOC103840934 LOC103840935 LOC103840943 LOC103840947 LOC103840962 LOC103840973 LOC103840984 LOC103840986 LOC103840989 LOC103840997 LOC103841000 LOC103841003
LOC103841013 LOC103841014 LOC103841021 LOC103841026 LOC103841027 LOC103841029 LOC103841033 LOC103841046 LOC103841047 LOC103841054 LOC103841057 LOC103841058 LOC103841064 LOC103841068 LOC103841087 LOC103841095 LOC103841109 LOC103841113 LOC103841116 LOC103841118 LOC103841126 LOC103841129 LOC103841130 LOC103841143 LOC103841144
LOC103841145 LOC103841170 LOC103841194 LOC103841195 LOC103841200 LOC103841201 LOC103841203 LOC103841213 LOC103841220 LOC103841223 LOC103841229 LOC103841230 LOC103841260 LOC103841280 LOC103841289 LOC103841315 LOC103841333 LOC103841336 LOC103841344 LOC103841346 LOC103841349 LOC103841365 LOC103841373 LOC103841382 LOC103841383
LOC103841397 LOC103841398 LOC103841405 LOC103841409 LOC103841410 LOC103841416 LOC103841417 LOC103841420 LOC103841432 LOC103841434 LOC103841436 LOC103841443 LOC103841454 LOC103841456 LOC103841458 LOC103841463 LOC103841473 LOC103841475 LOC103841477 LOC103841479 LOC103841480 LOC103841484 LOC103841491 LOC103841499 LOC103841501
LOC103841505 LOC103841507 LOC103841510 LOC103841515 LOC103841521 LOC103841529 LOC103841531 LOC103841541 LOC103841545 LOC103841546 LOC103841559 LOC103841561 LOC103841562 LOC103841564 LOC103841565 LOC103841567 LOC103841569 LOC103841571 LOC103841580 LOC103841583 LOC103841599 LOC103841600 LOC103841622 LOC103841626 LOC103841629
LOC103841640 LOC103841642 LOC103841644 LOC103841650 LOC103841655 LOC103841658 LOC103841659 LOC103841671 LOC103841677 LOC103841684 LOC103841692 LOC103841700 LOC103841701 LOC103841714 LOC103841715 LOC103841727 LOC103841737 LOC103841753 LOC103841757 LOC103841760 LOC103841762 LOC103841764 LOC103841772 LOC103841781 LOC103841790
LOC103841793 LOC103841800 LOC103841803 LOC103841806 LOC103841809 LOC103841817 LOC103841841 LOC103841848 LOC103841851 LOC103841875 LOC103841886 LOC103841891 LOC103841905 LOC103841914 LOC103841925 LOC103841927 LOC103841933 LOC103841935 LOC103841940 LOC103841943 LOC103841956 LOC103841961 LOC103841963 LOC103841973 LOC103841977
LOC103841982 LOC103841983 LOC103841993 LOC103841999 LOC103842004 LOC103842016 LOC103842021 LOC103842023 LOC103842031 LOC103842039 LOC103842041 LOC103842045 LOC103842055 LOC103842056 LOC103842060 LOC103842083 LOC103842085 LOC103842087 LOC103842102 LOC103842106 LOC103842107 LOC103842115 LOC103842124 LOC103842126 LOC103842132
LOC103842136 LOC103842140 LOC103842146 LOC103842147 LOC103842150 LOC103842151 LOC103842156 LOC103842160 LOC103842168 LOC103842171 LOC103842175 LOC103842189 LOC103842192 LOC103842210 LOC103842213 LOC103842214 LOC103842216 LOC103842217 LOC103842219 LOC103842227 LOC103842238 LOC103842242 LOC103842245 LOC103842249 LOC103842252
LOC103842266 LOC103842271 LOC103842290 LOC103842291 LOC103842298 LOC103842303 LOC103842308 LOC103842315 LOC103842323 LOC103842326 LOC103842327 LOC103842348 LOC103842361 LOC103842362 LOC103842396 LOC103842402 LOC103842404 LOC103842413 LOC103842418 LOC103842427 LOC103842439 LOC103842440 LOC103842447 LOC103842455 LOC103842458
LOC103842462 LOC103842464 LOC103842472 LOC103842481 LOC103842486 LOC103842496 LOC103842498 LOC103842499 LOC103842500 LOC103842515 LOC103842518 LOC103842525 LOC103842526 LOC103842527 LOC103842532 LOC103842535 LOC103842541 LOC103842559 LOC103842561 LOC103842562 LOC103842564 LOC103842565 LOC103842576 LOC103842578 LOC103842587
LOC103842589 LOC103842595 LOC103842601 LOC103842608 LOC103842611 LOC103842619 LOC103842623 LOC103842636 LOC103842640 LOC103842643 LOC103842644 LOC103842646 LOC103842651 LOC103842655 LOC103842656 LOC103842660 LOC103842663 LOC103842681 LOC103842693 LOC103842695 LOC103842704 LOC103842709 LOC103842715 LOC103842716 LOC103842721
LOC103842722 LOC103842725 LOC103842727 LOC103842730 LOC103842733 LOC103842746 LOC103842749 LOC103842751 LOC103842757 LOC103842767 LOC103842812 LOC103842813 LOC103842827 LOC103842830 LOC103842831 LOC103842832 LOC103842833 LOC103842860 LOC103842874 LOC103842875 LOC103842882 LOC103842888 LOC103842899 LOC103842901 LOC103842905
LOC103842923 LOC103842935 LOC103842936 LOC103842939 LOC103842955 LOC103842958 LOC103842965 LOC103842972 LOC103842988 LOC103842998 LOC103843014 LOC103843031 LOC103843037 LOC103843045 LOC103843049 LOC103843051 LOC103843054 LOC103843061 LOC103843064 LOC103843067 LOC103843068 LOC103843072 LOC103843078 LOC103843081 LOC103843083
LOC103843088 LOC103843098 LOC103843115 LOC103843120 LOC103843123 LOC103843129 LOC103843133 LOC103843138 LOC103843146 LOC103843149 LOC103843156 LOC103843159 LOC103843166 LOC103843170 LOC103843189 LOC103843193 LOC103843200 LOC103843201 LOC103843203 LOC103843208 LOC103843216 LOC103843220 LOC103843223 LOC103843224 LOC103843228
LOC103843230 LOC103843241 LOC103843255 LOC103843256 LOC103843262 LOC103843266 LOC103843273 LOC103843277 LOC103843287 LOC103843289 LOC103843298 LOC103843300 LOC103843301 LOC103843305 LOC103843333 LOC103843349 LOC103843356 LOC103843357 LOC103843367 LOC103843389 LOC103843396 LOC103843397 LOC103843398 LOC103843401 LOC103843409
LOC103843411 LOC103843418 LOC103843424 LOC103843430 LOC103843433 LOC103843441 LOC103843444 LOC103843445 LOC103843446 LOC103843451 LOC103843465 LOC103843471 LOC103843473 LOC103843486 LOC103843491 LOC103843513 LOC103843514 LOC103843519 LOC103843523 LOC103843532 LOC103843536 LOC103843541 LOC103843542 LOC103843548 LOC103843553
LOC103843554 LOC103843556 LOC103843557 LOC103843558 LOC103843574 LOC103843579 LOC103843581 LOC103843584 LOC103843598 LOC103843599 LOC103843622 LOC103843634 LOC103843635 LOC103843650 LOC103843658 LOC103843668 LOC103843669 LOC103843670 LOC103843679 LOC103843684 LOC103843685 LOC103843687 LOC103843699 LOC103843703 LOC103843709
LOC103843710 LOC103843714 LOC103843716 LOC103843723 LOC103843731 LOC103843735 LOC103843737 LOC103843744 LOC103843746 LOC103843748 LOC103843756 LOC103843759 LOC103843762 LOC103843764 LOC103843766 LOC103843779 LOC103843782 LOC103843791 LOC103843798 LOC103843804 LOC103843813 LOC103843814 LOC103843828 LOC103843830 LOC103843831
LOC103843832 LOC103843836 LOC103843840 LOC103843849 LOC103843858 LOC103843860 LOC103843866 LOC103843873 LOC103843875 LOC103843886 LOC103843907 LOC103843909 LOC103843914 LOC103843918 LOC103843919 LOC103843920 LOC103843923 LOC103843926 LOC103843947 LOC103843954 LOC103843969 LOC103843972 LOC103843973 LOC103843974 LOC103843983
LOC103843984 LOC103843992 LOC103843993 LOC103843997 LOC103844016 LOC103844017 LOC103844018 LOC103844022 LOC103844030 LOC103844032 LOC103844042 LOC103844078 LOC103844082 LOC103844083 LOC103844105 LOC103844106 LOC103844107 LOC103844114 LOC103844125 LOC103844128 LOC103844162 LOC103844172 LOC103844175 LOC103844179 LOC103844186
LOC103844189 LOC103844190 LOC103844205 LOC103844208 LOC103844216 LOC103844218 LOC103844224 LOC103844227 LOC103844235 LOC103844264 LOC103844280 LOC103844287 LOC103844293 LOC103844295 LOC103844296 LOC103844305 LOC103844310 LOC103844312 LOC103844315 LOC103844316 LOC103844318 LOC103844325 LOC103844333 LOC103844335 LOC103844340
LOC103844352 LOC103844353 LOC103844354 LOC103844357 LOC103844358 LOC103844379 LOC103844383 LOC103844389 LOC103844403 LOC103844417 LOC103844422 LOC103844433 LOC103844439 LOC103844441 LOC103844450 LOC103844459 LOC103844466 LOC103844497 LOC103844501 LOC103844503 LOC103844508 LOC103844510 LOC103844521 LOC103844532 LOC103844534
LOC103844535 LOC103844555 LOC103844559 LOC103844562 LOC103844578 LOC103844579 LOC103844580 LOC103844585 LOC103844590 LOC103844606 LOC103844610 LOC103844616 LOC103844626 LOC103844637 LOC103844643 LOC103844648 LOC103844650 LOC103844654 LOC103844657 LOC103844658 LOC103844664 LOC103844665 LOC103844673 LOC103844675 LOC103844688
LOC103844693 LOC103844694 LOC103844700 LOC103844704 LOC103844710 LOC103844712 LOC103844719 LOC103844725 LOC103844731 LOC103844740 LOC103844743 LOC103844744 LOC103844745 LOC103844762 LOC103844775 LOC103844781 LOC103844790 LOC103844794 LOC103844798 LOC103844806 LOC103844815 LOC103844819 LOC103844820 LOC103844822 LOC103844832
LOC103844842 LOC103844844 LOC103844863 LOC103844866 LOC103844872 LOC103844882 LOC103844886 LOC103844892 LOC103844895 LOC103844902 LOC103844906 LOC103844920 LOC103844928 LOC103844935 LOC103844942 LOC103844945 LOC103844949 LOC103844950 LOC103844951 LOC103844955 LOC103844966 LOC103844967 LOC103844968 LOC103844969 LOC103844971
LOC103844972 LOC103844978 LOC103844983 LOC103844984 LOC103845003 LOC103845005 LOC103845008 LOC103845009 LOC103845016 LOC103845023 LOC103845026 LOC103845027 LOC103845033 LOC103845035 LOC103845036 LOC103845037 LOC103845038 LOC103845060 LOC103845062 LOC103845076 LOC103845080 LOC103845081 LOC103845083 LOC103845084 LOC103845087
LOC103845089 LOC103845094 LOC103845105 LOC103845109 LOC103845121 LOC103845123 LOC103845125 LOC103845128 LOC103845131 LOC103845133 LOC103845142 LOC103845153 LOC103845155 LOC103845166 LOC103845184 LOC103845185 LOC103845205 LOC103845206 LOC103845209 LOC103845212 LOC103845216 LOC103845217 LOC103845222 LOC103845223 LOC103845235
LOC103845237 LOC103845242 LOC103845243 LOC103845247 LOC103845277 LOC103845280 LOC103845285 LOC103845290 LOC103845295 LOC103845300 LOC103845303 LOC103845305 LOC103845314 LOC103845320 LOC103845342 LOC103845347 LOC103845364 LOC103845365 LOC103845366 LOC103845368 LOC103845379 LOC103845395 LOC103845398 LOC103845400 LOC103845402
LOC103845410 LOC103845415 LOC103845416 LOC103845421 LOC103845423 LOC103845424 LOC103845426 LOC103845440 LOC103845441 LOC103845442 LOC103845447 LOC103845450 LOC103845451 LOC103845457 LOC103845459 LOC103845461 LOC103845480 LOC103845485 LOC103845488 LOC103845490 LOC103845494 LOC103845495 LOC103845502 LOC103845517 LOC103845554
LOC103845555 LOC103845563 LOC103845567 LOC103845572 LOC103845578 LOC103845579 LOC103845580 LOC103845582 LOC103845590 LOC103845595 LOC103845596 LOC103845599 LOC103845600 LOC103845604 LOC103845605 LOC103845607 LOC103845608 LOC103845613 LOC103845614 LOC103845620 LOC103845629 LOC103845635 LOC103845641 LOC103845645 LOC103845646
LOC103845687 LOC103845688 LOC103845691 LOC103845694 LOC103845696 LOC103845699 LOC103845703 LOC103845705 LOC103845706 LOC103845709 LOC103845722 LOC103845728 LOC103845734 LOC103845735 LOC103845744 LOC103845746 LOC103845748 LOC103845757 LOC103845768 LOC103845769 LOC103845772 LOC103845776 LOC103845779 LOC103845780 LOC103845785
LOC103845791 LOC103845792 LOC103845794 LOC103845796 LOC103845800 LOC103845806 LOC103845807 LOC103845813 LOC103845824 LOC103845832 LOC103845834 LOC103845841 LOC103845847 LOC103845850 LOC103845852 LOC103845873 LOC103845874 LOC103845881 LOC103845885 LOC103845886 LOC103845902 LOC103845903 LOC103845915 LOC103845929 LOC103845938
LOC103845946 LOC103845957 LOC103845973 LOC103845975 LOC103845976 LOC103845978 LOC103845980 LOC103845991 LOC103845993 LOC103846000 LOC103846002 LOC103846004 LOC103846011 LOC103846026 LOC103846034 LOC103846044 LOC103846049 LOC103846061 LOC103846069 LOC103846075 LOC103846076 LOC103846084 LOC103846101 LOC103846105 LOC103846139
LOC103846150 LOC103846176 LOC103846190 LOC103846210 LOC103846214 LOC103846220 LOC103846229 LOC103846244 LOC103846262 LOC103846266 LOC103846273 LOC103846274 LOC103846278 LOC103846283 LOC103846284 LOC103846288 LOC103846290 LOC103846292 LOC103846296 LOC103846303 LOC103846311 LOC103846312 LOC103846318 LOC103846325 LOC103846326
LOC103846328 LOC103846332 LOC103846345 LOC103846347 LOC103846348 LOC103846349 LOC103846350 LOC103846351 LOC103846354 LOC103846357 LOC103846359 LOC103846371 LOC103846390 LOC103846392 LOC103846399 LOC103846404 LOC103846412 LOC103846416 LOC103846421 LOC103846427 LOC103846435 LOC103846442 LOC103846443 LOC103846445 LOC103846448
LOC103846450 LOC103846454 LOC103846474 LOC103846478 LOC103846482 LOC103846490 LOC103846494 LOC103846498 LOC103846503 LOC103846504 LOC103846506 LOC103846509 LOC103846526 LOC103846529 LOC103846532 LOC103846539 LOC103846540 LOC103846542 LOC103846554 LOC103846561 LOC103846562 LOC103846568 LOC103846575 LOC103846577 LOC103846579
LOC103846583 LOC103846587 LOC103846592 LOC103846601 LOC103846602 LOC103846603 LOC103846628 LOC103846631 LOC103846636 LOC103846638 LOC103846644 LOC103846647 LOC103846661 LOC103846662 LOC103846671 LOC103846672 LOC103846676 LOC103846677 LOC103846695 LOC103846699 LOC103846712 LOC103846720 LOC103846725 LOC103846743 LOC103846750
LOC103846756 LOC103846757 LOC103846759 LOC103846763 LOC103846774 LOC103846793 LOC103846799 LOC103846800 LOC103846801 LOC103846803 LOC103846819 LOC103846820 LOC103846826 LOC103846832 LOC103846843 LOC103846861 LOC103846870 LOC103846885 LOC103846890 LOC103846894 LOC103846918 LOC103846923 LOC103846932 LOC103846937 LOC103846939
LOC103846941 LOC103846943 LOC103846945 LOC103846954 LOC103846957 LOC103846971 LOC103846994 LOC103846999 LOC103847015 LOC103847017 LOC103847038 LOC103847058 LOC103847070 LOC103847071 LOC103847082 LOC103847092 LOC103847108 LOC103847110 LOC103847112 LOC103847115 LOC103847119 LOC103847120 LOC103847123 LOC103847124 LOC103847126
LOC103847130 LOC103847134 LOC103847137 LOC103847139 LOC103847149 LOC103847150 LOC103847170 LOC103847175 LOC103847188 LOC103847190 LOC103847191 LOC103847198 LOC103847205 LOC103847222 LOC103847248 LOC103847259 LOC103847264 LOC103847268 LOC103847270 LOC103847279 LOC103847280 LOC103847289 LOC103847295 LOC103847301 LOC103847306
LOC103847308 LOC103847310 LOC103847320 LOC103847326 LOC103847329 LOC103847336 LOC103847337 LOC103847343 LOC103847345 LOC103847352 LOC103847361 LOC103847368 LOC103847372 LOC103847373 LOC103847380 LOC103847381 LOC103847383 LOC103847384 LOC103847397 LOC103847401 LOC103847419 LOC103847423 LOC103847425 LOC103847428 LOC103847431
LOC103847438 LOC103847448 LOC103847454 LOC103847459 LOC103847470 LOC103847477 LOC103847482 LOC103847487 LOC103847488 LOC103847489 LOC103847491 LOC103847517 LOC103847526 LOC103847529 LOC103847531 LOC103847542 LOC103847544 LOC103847545 LOC103847553 LOC103847560 LOC103847575 LOC103847585 LOC103847600 LOC103847617 LOC103847637
LOC103847643 LOC103847647 LOC103847660 LOC103847662 LOC103847668 LOC103847670 LOC103847676 LOC103847677 LOC103847684 LOC103847707 LOC103847708 LOC103847710 LOC103847711 LOC103847713 LOC103847716 LOC103847719 LOC103847729 LOC103847739 LOC103847742 LOC103847757 LOC103847758 LOC103847785 LOC103847787 LOC103847790 LOC103847804
LOC103847805 LOC103847808 LOC103847822 LOC103847844 LOC103847851 LOC103847873 LOC103847877 LOC103847881 LOC103847883 LOC103847885 LOC103847890 LOC103847899 LOC103847913 LOC103847957 LOC103847994 LOC103847996 LOC103848006 LOC103848007 LOC103848043 LOC103848044 LOC103848046 LOC103848047 LOC103848048 LOC103848059 LOC103848064
LOC103848065 LOC103848076 LOC103848078 LOC103848085 LOC103848089 LOC103848093 LOC103848101 LOC103848107 LOC103848108 LOC103848111 LOC103848150 LOC103848169 LOC103848171 LOC103848186 LOC103848219 LOC103848225 LOC103848235 LOC103848238 LOC103848244 LOC103848268 LOC103848283 LOC103848284 LOC103848286 LOC103848315 LOC103848319
LOC103848342 LOC103848346 LOC103848360 LOC103848372 LOC103848391 LOC103848395 LOC103848406 LOC103848416 LOC103848436 LOC103848439 LOC103848446 LOC103848452 LOC103848465 LOC103848482 LOC103848512 LOC103848515 LOC103848519 LOC103848542 LOC103848543 LOC103848546 LOC103848547 LOC103848549 LOC103848550 LOC103848560 LOC103848574
LOC103848620 LOC103848626 LOC103848630 LOC103848631 LOC103848638 LOC103848648 LOC103848652 LOC103848698 LOC103848719 LOC103848732 LOC103848755 LOC103848765 LOC103848766 LOC103848802 LOC103848804 LOC103848806 LOC103848812 LOC103848814 LOC103848816 LOC103848826 LOC103848827 LOC103848832 LOC103848852 LOC103848855 LOC103848856
LOC103848859 LOC103848864 LOC103848867 LOC103848870 LOC103848881 LOC103848885 LOC103848908 LOC103848911 LOC103848917 LOC103848923 LOC103848932 LOC103848939 LOC103848941 LOC103848947 LOC103848955 LOC103848957 LOC103848961 LOC103848970 LOC103848989 LOC103848991 LOC103849005 LOC103849006 LOC103849023 LOC103849026 LOC103849034
LOC103849038 LOC103849048 LOC103849057 LOC103849061 LOC103849066 LOC103849073 LOC103849083 LOC103849084 LOC103849095 LOC103849102 LOC103849112 LOC103849114 LOC103849115 LOC103849116 LOC103849119 LOC103849127 LOC103849129 LOC103849154 LOC103849162 LOC103849167 LOC103849168 LOC103849175 LOC103849187 LOC103849189 LOC103849194
LOC103849195 LOC103849201 LOC103849203 LOC103849209 LOC103849218 LOC103849260 LOC103849300 LOC103849303 LOC103849341 LOC103849346 LOC103849350 LOC103849351 LOC103849359 LOC103849368 LOC103849377 LOC103849411 LOC103849418 LOC103849428 LOC103849439 LOC103849453 LOC103849460 LOC103849483 LOC103849505 LOC103849510 LOC103849514
LOC103849517 LOC103849526 LOC103849528 LOC103849538 LOC103849539 LOC103849559 LOC103849561 LOC103849562 LOC103849582 LOC103849618 LOC103849624 LOC103849628 LOC103849638 LOC103849656 LOC103849661 LOC103849670 LOC103849671 LOC103849708 LOC103849721 LOC103849725 LOC103849733 LOC103849734 LOC103849737 LOC103849739 LOC103849745
LOC103849750 LOC103849758 LOC103849760 LOC103849761 LOC103849764 LOC103849773 LOC103849781 LOC103849791 LOC103849793 LOC103849798 LOC103849804 LOC103849859 LOC103849863 LOC103849868 LOC103849869 LOC103849879 LOC103849893 LOC103849896 LOC103849902 LOC103849907 LOC103849926 LOC103849932 LOC103849944 LOC103849961 LOC103849985
LOC103849994 LOC103850000 LOC103850005 LOC103850009 LOC103850014 LOC103850023 LOC103850027 LOC103850037 LOC103850041 LOC103850042 LOC103850045 LOC103850053 LOC103850059 LOC103850066 LOC103850078 LOC103850080 LOC103850082 LOC103850086 LOC103850091 LOC103850093 LOC103850098 LOC103850099 LOC103850103 LOC103850105 LOC103850112
LOC103850115 LOC103850119 LOC103850122 LOC103850128 LOC103850135 LOC103850137 LOC103850141 LOC103850147 LOC103850151 LOC103850158 LOC103850161 LOC103850170 LOC103850172 LOC103850173 LOC103850174 LOC103850186 LOC103850195 LOC103850202 LOC103850204 LOC103850209 LOC103850216 LOC103850218 LOC103850225 LOC103850230 LOC103850235
LOC103850238 LOC103850245 LOC103850247 LOC103850254 LOC103850262 LOC103850271 LOC103850278 LOC103850300 LOC103850308 LOC103850318 LOC103850334 LOC103850344 LOC103850351 LOC103850354 LOC103850360 LOC103850374 LOC103850387 LOC103850399 LOC103850400 LOC103850401 LOC103850404 LOC103850409 LOC103850419 LOC103850425 LOC103850433
LOC103850436 LOC103850437 LOC103850468 LOC103850469 LOC103850476 LOC103850484 LOC103850494 LOC103850495 LOC103850496 LOC103850513 LOC103850518 LOC103850527 LOC103850531 LOC103850534 LOC103850535 LOC103850536 LOC103850547 LOC103850561 LOC103850566 LOC103850570 LOC103850576 LOC103850588 LOC103850589 LOC103850592 LOC103850604
LOC103850625 LOC103850631 LOC103850646 LOC103850650 LOC103850661 LOC103850668 LOC103850669 LOC103850670 LOC103850686 LOC103850690 LOC103850691 LOC103850695 LOC103850700 LOC103850705 LOC103850709 LOC103850714 LOC103850715 LOC103850716 LOC103850718 LOC103850721 LOC103850753 LOC103850766 LOC103850770 LOC103850771 LOC103850780
LOC103850781 LOC103850790 LOC103850797 LOC103850799 LOC103850805 LOC103850810 LOC103850823 LOC103850825 LOC103850826 LOC103850834 LOC103850855 LOC103850865 LOC103850867 LOC103850870 LOC103850877 LOC103850896 LOC103850899 LOC103850904 LOC103850907 LOC103850942 LOC103850946 LOC103850966 LOC103850967 LOC103850969 LOC103850982
LOC103850999 LOC103851016 LOC103851020 LOC103851025 LOC103851036 LOC103851049 LOC103851051 LOC103851059 LOC103851063 LOC103851064 LOC103851065 LOC103851073 LOC103851078 LOC103851090 LOC103851095 LOC103851102 LOC103851131 LOC103851133 LOC103851161 LOC103851167 LOC103851172 LOC103851182 LOC103851191 LOC103851192 LOC103851193
LOC103851209 LOC103851211 LOC103851212 LOC103851213 LOC103851220 LOC103851221 LOC103851232 LOC103851237 LOC103851245 LOC103851247 LOC103851252 LOC103851258 LOC103851271 LOC103851275 LOC103851284 LOC103851287 LOC103851290 LOC103851298 LOC103851329 LOC103851341 LOC103851351 LOC103851353 LOC103851358 LOC103851361 LOC103851362
LOC103851368 LOC103851369 LOC103851373 LOC103851380 LOC103851403 LOC103851407 LOC103851410 LOC103851413 LOC103851414 LOC103851416 LOC103851421 LOC103851444 LOC103851445 LOC103851451 LOC103851468 LOC103851480 LOC103851481 LOC103851490 LOC103851491 LOC103851496 LOC103851508 LOC103851510 LOC103851516 LOC103851517 LOC103851524
LOC103851525 LOC103851526 LOC103851551 LOC103851554 LOC103851555 LOC103851557 LOC103851560 LOC103851569 LOC103851580 LOC103851581 LOC103851593 LOC103851600 LOC103851602 LOC103851603 LOC103851605 LOC103851611 LOC103851621 LOC103851624 LOC103851626 LOC103851627 LOC103851633 LOC103851638 LOC103851641 LOC103851642 LOC103851648
LOC103851662 LOC103851665 LOC103851671 LOC103851672 LOC103851673 LOC103851674 LOC103851675 LOC103851693 LOC103851694 LOC103851700 LOC103851707 LOC103851718 LOC103851720 LOC103851723 LOC103851724 LOC103851725 LOC103851728 LOC103851734 LOC103851736 LOC103851749 LOC103851750 LOC103851754 LOC103851770 LOC103851788 LOC103851794
LOC103851797 LOC103851801 LOC103851804 LOC103851817 LOC103851819 LOC103851821 LOC103851828 LOC103851832 LOC103851834 LOC103851835 LOC103851838 LOC103851844 LOC103851848 LOC103851851 LOC103851858 LOC103851860 LOC103851866 LOC103851870 LOC103851883 LOC103851884 LOC103851885 LOC103851890 LOC103851892 LOC103851894 LOC103851898
